Homologous recombination - Candidatus Reidiella endopervernicosa
KEGG pathway rev03440
Organism: Candidatus Reidiella endopervernicosa (Prokaryotes > Bacteria > other Gammaproteobacteria > Reidiella)
The steps and any description are KEGG's general ones. This genome's genes are matched to them by orthology.
Class: Genetic Information Processing > Replication and repair

[Genes]
- recJ (HUE57_12795): single-stranded-DNA-specific exonuclease RecJ [K07462; EC 3.1.-.-]
- ssb (HUE57_07290): single-stranded DNA-binding protein [K03111]
- recF (HUE57_03180): DNA replication/repair protein RecF [K03629]
- recO (HUE57_12630): DNA repair protein RecO [K03584]
- recR (HUE57_13255): recombination protein RecR [K06187]
- recA (HUE57_14395): recombinase RecA [K03553]
- polA (HUE57_02620): DNA polymerase I [K02335; EC 2.7.7.7]
- ruvA (HUE57_15145): Holliday junction branch migration protein RuvA [K03550]
- ruvB (HUE57_15140): Holliday junction branch migration DNA helicase RuvB [K03551; EC 5.6.2.4]
- ruvC (HUE57_15150): crossover junction endodeoxyribonuclease RuvC [K01159; EC 3.1.21.10]
- recG (HUE57_04960): ATP-dependent DNA helicase RecG [K03655; EC 5.6.2.4]
- dnaE (HUE57_12905): DNA polymerase III subunit alpha [K02337; EC 2.7.7.7]
- dnaN (HUE57_03175): DNA polymerase III subunit beta [K02338; EC 2.7.7.7]
- dnaX (HUE57_13265): DNA polymerase III subunit gamma/tau [K02343; EC 2.7.7.7]
- HUE57_07385: DNA polymerase III subunit delta [K02340; EC 2.7.7.7]
- HUE57_11935: DNA polymerase III subunit delta' [K02341; EC 2.7.7.7]
- dnaQ (HUE57_08845): DNA polymerase III subunit epsilon [K02342; EC 2.7.7.7]
- HUE57_09665: 3'-5' exonuclease [K02342; EC 2.7.7.7]
- HUE57_15450: DNA polymerase III subunit chi [K02339; EC 2.7.7.7]
- HUE57_04700: primosomal protein N' [K04066; EC 5.6.2.4]
- priB (HUE57_08185): primosomal replication protein N [K02686]
